# LOC106328240 targets (part 1 of 3)

Organism: Brassica oleracea
Source: PlantRegMap

Genes with the motif in their promoter (4031):
LOC106332898, LOC106335392, LOC106322923, LOC106318162, LOC106342542, LOC106332005, LOC106300338, LOC106330178, LOC106328981, LOC106316972, LOC106293682, LOC106297152, LOC106293072, LOC106304054, LOC106297814, LOC106316981, LOC106333118, LOC106329171, LOC106320573, LOC106313999, LOC106314656, LOC106328304, LOC106338230, LOC106308232, LOC106344475,
LOC106344335, LOC106329445, LOC106303619, LOC106338220, LOC106306212, LOC106295255, LOC106337621, LOC106297209, LOC106315241, LOC106304785, LOC106312576, LOC106311741, LOC106323377, LOC106326674, LOC106319328, LOC106315522, LOC106314136, LOC106334391, LOC106327060, LOC106304188, LOC106314091, LOC106294159, LOC106298120, LOC106324711, LOC106339392,
LOC106334761, LOC106318189, LOC106308767, LOC106299163, LOC106300965, LOC106336234, LOC106338944, LOC106306893, LOC106318998, LOC106318788, LOC106311816, LOC106325561, LOC106331264, LOC106316879, LOC106305637, LOC106306144, LOC106308527, LOC106303534, LOC106339978, LOC106317243, LOC106325833, LOC106338452, LOC106294026, LOC106294001, LOC106321374,
LOC106339337, LOC106327577, LOC106300545, LOC106332177, LOC106292701, LOC106341684, LOC106340482, LOC106314804, LOC106319360, LOC106309288, LOC106306812, LOC106329436, LOC106341823, LOC106294824, LOC106324199, LOC106326417, LOC106309574, LOC106322596, LOC106302917, LOC106323295, LOC106321056, LOC106339766, LOC106308351, LOC106343753, LOC106308722,
LOC106344808, LOC106313238, LOC106298409, LOC106341127, LOC106342016, LOC106326722, LOC106303031, LOC106326556, LOC106330023, LOC106344457, LOC106320321, LOC106329668, LOC106338218, LOC106335517, LOC106324247, LOC106311430, LOC106321150, LOC106307505, LOC106330047, LOC106319135, LOC106312571, LOC106334361, LOC106344450, LOC106329893, LOC106293646,
LOC106308123, LOC106317063, LOC106292805, LOC106340795, LOC106292422, LOC106317888, LOC106295147, LOC106299702, LOC106332674, LOC106301467, LOC106295499, LOC106322806, LOC106321369, LOC106294322, LOC106297548, LOC106341478, LOC106333490, LOC106330229, LOC106303385, LOC106339787, LOC106339084, LOC106295871, LOC106337099, LOC106319527, LOC106340836,
LOC106301157, LOC106323843, LOC106325179, LOC106317710, LOC106334704, LOC106317719, LOC106336478, LOC106317248, LOC106314876, LOC106310063, LOC106315214, LOC106315482, LOC106303865, LOC106337024, LOC106317655, LOC106298196, LOC106294957, LOC106328759, LOC106309415, LOC106338244, LOC106317636, LOC106295045, LOC106293867, LOC106337175, LOC106310360,
LOC106333969, LOC106306629, LOC106317886, LOC106325032, LOC106316683, LOC106328656, LOC106300034, LOC106333656, LOC106307491, LOC106295531, LOC106299217, LOC106343686, LOC106316302, LOC106327854, LOC106307006, LOC106332128, LOC106341360, LOC106325380, LOC106317305, LOC106318559, LOC106304577, LOC106295160, LOC106333747, LOC106327197, LOC106327849,
LOC106330200, LOC106330932, LOC106309466, LOC106310126, LOC106312635, LOC106312506, LOC106296520, LOC106308429, LOC106329325, LOC106334921, LOC106301520, LOC106294304, LOC106340511, LOC106306359, LOC106293846, LOC106301137, LOC106329752, LOC106314439, LOC106319544, LOC106309370, LOC106300295, LOC106308360, LOC106337422, LOC106309199, LOC106304864,
LOC106329031, LOC106313570, LOC106320600, LOC106294698, LOC106317259, LOC106300497, LOC106293031, LOC106338493, LOC106308090, LOC106316464, LOC106300213, LOC106338033, LOC106309445, LOC106320293, LOC106297568, LOC106341705, LOC106301535, LOC106328846, LOC106316093, LOC106335187, LOC106314165, LOC106341246, LOC106314529, LOC106297274, LOC106343754,
LOC106329378, LOC106319002, LOC106322633, LOC106326467, LOC106323978, LOC106344756, LOC106296956, LOC106324755, LOC106318597, LOC106325127, LOC106298907, LOC106321221, LOC106307298, LOC106343087, LOC106342624, LOC106324605, LOC106297214, LOC106339065, LOC106298978, LOC106329086, LOC106293704, LOC106341510, LOC106297429, LOC106336375, LOC106294582,
LOC106336212, LOC106311896, LOC106316057, LOC106294744, LOC106294558, LOC106315183, LOC106308554, LOC106306798, LOC106305348, LOC106308817, LOC106301599, LOC106292592, LOC106341543, LOC106310679, LOC106302231, LOC106326135, LOC106312081, LOC106319020, LOC106329303, LOC106303273, LOC106320713, LOC106344986, LOC106311926, LOC106310507, LOC106307995,
LOC106322567, LOC106304216, LOC106323796, LOC106330408, LOC106296368, LOC106307511, LOC106339120, LOC106294726, LOC106299105, LOC106302748, LOC106303314, LOC106305537, LOC106330568, LOC106336177, LOC106312498, LOC106333245, LOC106341494, LOC106344194, LOC106305140, LOC106309307, LOC106294412, LOC106334949, LOC106321736, LOC106319734, LOC106343213,
LOC106316671, LOC106331324, LOC106320774, LOC106296103, LOC106310936, LOC106327684, LOC106309625, LOC106341219, LOC106301161, LOC106306198, LOC106309159, LOC106301792, LOC106317155, LOC106328068, LOC106313310, LOC106341364, LOC106340907, LOC106326741, LOC106323350, LOC106324248, LOC106314397, LOC106328813, LOC106335347, LOC106343990, LOC106327291,
LOC106306236, LOC106334147, LOC106318764, LOC106302284, LOC106323271, LOC106328385, LOC106293384, LOC106336581, LOC106310744, LOC106318198, LOC106293701, LOC106327142, LOC106326950, LOC106331282, LOC106334327, LOC106341800, LOC106332466, LOC106293308, TRNAF-GAA, LOC106334312, LOC106297324, LOC106320142, LOC106296058, LOC106293411, LOC106333835,
LOC106318525, LOC106302461, LOC106329328, LOC106292860, LOC106300036, LOC106338735, LOC106319485, LOC106343730, LOC106292225, LOC106306730, LOC106331210, LOC106331237, LOC106308663, LOC106315203, LOC106307042, LOC106331579, LOC106296795, LOC106343725, LOC106337963, LOC106293551, LOC106304562, LOC106340878, LOC106341286, LOC106330492, LOC106341724,
LOC106327833, LOC106307721, LOC106312204, LOC106322378, LOC106330721, LOC106315882, LOC106330234, LOC106325255, LOC106293624, LOC106330217, LOC106298842, LOC106311587, LOC106319400, LOC106335128, LOC106335072, LOC106301698, LOC106293483, TRNAG-CCC, LOC106312957, LOC106295530, LOC106312447, LOC106332479, LOC106340888, LOC106305626, LOC106343278,
LOC106318832, LOC106295037, LOC106327878, LOC106303577, LOC106333117, LOC106326622, LOC106323341, LOC106311021, LOC106315608, LOC106324159, LOC106305328, LOC106298781, LOC106304408, LOC106329505, LOC106343858, LOC106331256, LOC106311769, LOC106343679, LOC106315613, LOC106318190, LOC106294327, LOC106342720, LOC106313257, LOC106331029, LOC106295057,
LOC106312289, LOC106295816, LOC106325669, TRNAY-GUA, LOC106338632, LOC106294999, LOC106306097, LOC106336989, LOC106306567, LOC106307016, LOC106305510, LOC106323841, LOC106319773, LOC106301926, LOC106297732, LOC106319609, LOC106313970, LOC106312570, LOC106324647, LOC106341486, LOC106333614, LOC106292328, LOC106324409, LOC106325208, LOC106306852,
LOC106322624, LOC106310034, LOC106316208, LOC106322423, LOC106330518, LOC106309644, LOC106341508, LOC106302278, LOC106307118, LOC106304712, LOC106301044, LOC106323305, LOC106304915, LOC106336760, LOC106312809, LOC106331053, LOC106320204, LOC106326901, LOC106329693, LOC106319073, LOC106301171, LOC106337353, LOC106330307, LOC106324175, LOC106317689,
LOC106317343, LOC106307579, LOC106344382, LOC106300957, LOC106314283, LOC106329656, LOC106303373, LOC106341978, LOC106336484, LOC106318237, LOC106293258, LOC106342595, LOC106319707, LOC106334445, LOC106301591, LOC106300164, LOC106300882, LOC106299453, LOC106338551, LOC106303836, LOC106313601, LOC106323369, LOC106315192, LOC106340262, LOC106292639,
LOC106326378, LOC106293605, LOC106298879, LOC106294522, LOC106343698, LOC106318037, LOC106300459, LOC106316162, LOC106312579, LOC106311868, LOC106301237, LOC106294341, LOC106294103, LOC106296506, LOC106312655, LOC106322669, LOC106307087, LOC106328914, LOC106322839, LOC106294591, LOC106337492, LOC106316008, LOC106315623, LOC106337375, LOC106299582,
LOC106338969, LOC106295921, LOC106325541, LOC106308543, LOC106337601, LOC106309879, LOC106305855, LOC106315890, LOC106327545, LOC106323959, LOC106337653, LOC106296383, LOC106317258, LOC106326480, LOC106335875, LOC106296843, LOC106337947, LOC106340365, LOC106302946, LOC106315284, LOC106339418, LOC106340479, LOC106328025, LOC106320034, LOC106304485,
LOC106312797, LOC106302686, LOC106323148, LOC106308714, LOC106334540, LOC106309557, LOC106329731, LOC106318394, LOC106340278, LOC106295598, LOC106295757, LOC106338752, LOC106330068, LOC106323823, LOC106303582, LOC106323056, LOC106306915, LOC106320325, LOC106298392, LOC106297722, LOC106341380, LOC106300749, LOC106299918, LOC106296946, LOC106344850,
LOC106325601, TRNAL-CAG, LOC106318680, LOC106343757, LOC106312279, LOC106320215, LOC106330692, LOC106300620, LOC106311414, LOC106329034, LOC106330856, LOC106300672, LOC106338011, LOC106333334, LOC106315416, LOC106312798, LOC106300352, LOC106295234, LOC106317313, LOC106338036, TRNAG-UCC, LOC106305286, LOC106335346, LOC106327762, LOC106297354,
LOC106294544, LOC106325274, LOC106321248, LOC106303313, LOC106292244, LOC106333838, LOC106297582, LOC106321257, LOC106309639, LOC106311924, LOC106316954, LOC106295980, LOC106309328, LOC106304892, LOC106321875, LOC106323748, LOC106334800, LOC106324805, LOC106295294, LOC106334181, LOC106293185, LOC106324776, LOC106315869, LOC106307991, LOC106330984,
LOC106319470, LOC106331985, LOC106293937, trnQ, LOC106299143, LOC106307944, LOC106302911, LOC106294139, LOC106312130, LOC106338679, LOC106306804, LOC106332512, LOC106312948, LOC106319582, LOC106301311, LOC106331712, LOC106330397, LOC106300685, LOC106315458, LOC106319419, LOC106329624, LOC106321423, LOC106294107, LOC106336669, LOC106319168,
LOC106311743, LOC106333984, LOC106304726, LOC106326786, LOC106312068, LOC106318886, LOC106298570, LOC106310548, LOC106311462, LOC106343531, LOC106316475, LOC106323210, LOC106325618, LOC106335895, LOC106298200, LOC106330774, LOC106344274, LOC106319549, LOC106305310, LOC106306720, LOC106300519, LOC106330051, LOC106297206, LOC106319722, LOC106304924,
LOC106336503, LOC106294958, LOC106343815, LOC106337720, LOC106333659, LOC106319022, LOC106292777, LOC106299293, LOC106297407, LOC106323938, LOC106293851, LOC106310361, LOC106298726, LOC106332974, LOC106338104, LOC106341592, LOC106305688, LOC106333180, LOC106297705, LOC106302959, LOC106334295, LOC106302093, LOC106326414, LOC106311583, LOC106340689,
LOC106332530, LOC106314960, LOC106319150, LOC106326343, LOC106311584, LOC106294201, LOC106294650, LOC106333298, LOC106322712, LOC106292856, LOC106339850, LOC106326782, LOC106295812, LOC106293146, LOC106313398, LOC106317067, LOC106318208, LOC106324671, LOC106307403, LOC106302954, LOC106302916, LOC106297075, LOC106343418, LOC106294328, LOC106303862,
LOC106323750, LOC106335470, LOC106304938, LOC106293184, LOC106337071, LOC106324157, LOC106315748, LOC106308423, LOC106342884, LOC106312189, LOC106299700, LOC106295141, LOC106300454, LOC106312656, LOC106323260, LOC106310767, LOC106304315, LOC106315299, LOC106321968, LOC106300674, LOC106333637, LOC106319922, LOC106294437, LOC106312992, LOC106293440,
LOC106316858, LOC106296064, LOC106323346, LOC106301891, LOC106313301, LOC106316386, LOC106323399, LOC106332145, LOC106332704, LOC106326911, LOC106313248, LOC106322843, LOC106344491, LOC106337236, LOC106331742, LOC106294623, LOC106317741, LOC106337300, LOC106310501, LOC106329857, LOC106338753, LOC106293503, LOC106342288, LOC106300130, LOC106342046,
LOC106324456, LOC106340760, LOC106330999, LOC106307967, LOC106330283, LOC106332767, LOC106316206, LOC106296918, LOC106300444, LOC106334057, LOC106304538, LOC106305741, LOC106312030, LOC106303599, LOC106316984, LOC106333986, LOC106332085, LOC106307328, LOC106330273, LOC106319712, LOC106336048, LOC106294163, LOC106324915, LOC106327108, LOC106320829,
LOC106316116, LOC106295301, LOC106293216, LOC106303164, LOC106330416, LOC106293881, LOC106301922, LOC106311742, trnG, LOC106302822, LOC106327222, LOC106317817, LOC106313020, LOC106311290, LOC106309095, LOC106338720, LOC106309238, LOC106326763, LOC106327658, LOC106323869, LOC106342488, LOC106329928, LOC106342271, LOC106342985, LOC106297702,
LOC106326026, LOC106343756, LOC106311205, LOC106344222, LOC106342003, LOC106328347, LOC106338424, LOC106320344, LOC106315367, LOC106326498, LOC106307633, LOC106334981, LOC106340150, LOC106329391, LOC106344026, LOC106327761, TRNAV-UAC, LOC106329411, LOC106343716, LOC106298616, LOC106297717, LOC106334737, LOC106315801, LOC106311324, LOC106292527,
LOC106318168, LOC106344043, LOC106319569, LOC106326835, LOC106327458, LOC106303093, LOC106318932, LOC106304593, LOC106305760, LOC106344781, LOC106337028, LOC106294576, LOC106342685, LOC106329949, LOC106299653, LOC106309671, LOC106305895, LOC106302029, LOC106323298, LOC106307187, LOC106330361, LOC106312927, LOC106307524, LOC106315406, LOC106298457,
LOC106309673, LOC106293630, LOC106294731, LOC106324759, LOC106315067, LOC106341456, LOC106331957, LOC106344989, LOC106294360, LOC106308163, LOC106329657, LOC106321236, LOC106345050, LOC106307553, LOC106339397, LOC106319797, LOC106331987, LOC106307458, LOC106296447, LOC106316437, LOC106322780, LOC106310309, LOC106344007, LOC106296275, LOC106304448,
LOC106316741, LOC106338283, LOC106292715, LOC106342510, LOC106318803, LOC106304988, LOC106308689, LOC106344901, LOC106302139, LOC106325556, LOC106292888, LOC106340971, LOC106324939, LOC106342007, LOC106302661, LOC106294313, LOC106344286, LOC106302374, LOC106337989, LOC106333694, LOC106309584, LOC106341343, LOC106295500, LOC106316301, LOC106304739,
LOC106324189, LOC106300139, LOC106309157, LOC106331419, LOC106319737, LOC106338366, LOC106304931, LOC106343928, LOC106298339, LOC106301530, LOC106294839, LOC106320488, LOC106334524, LOC106305179, LOC106314740, LOC106326507, LOC106328561, LOC106310639, LOC106293938, LOC106309627, LOC106305446, LOC106307554, LOC106293941, LOC106311559, LOC106316594,
LOC106293409, LOC106317383, LOC106341831, LOC106344243, LOC106324340, LOC106295339, LOC106309127, LOC106309653, LOC106342802, LOC106298417, LOC106321201, LOC106338521, LOC106340245, LOC106293439, LOC106334858, LOC106317130, LOC106333919, LOC106298444, LOC106315213, LOC106339637, LOC106338624, LOC106302464, LOC106324182, LOC106344672, LOC106300810,
LOC106307363, LOC106311656, TRNAS-CGA, LOC106301586, LOC106311121, LOC106340298, LOC106333583, LOC106299382, LOC106307887, LOC106320111, LOC106338063, LOC106311773, LOC106338086, LOC106321434, LOC106292196, LOC106301795, LOC106339710, LOC106340332, LOC106344272, LOC106311356, LOC106294556, LOC106309668, LOC106343022, LOC106323873, LOC106295391,
LOC106316564, LOC106341124, LOC106336389, LOC106327777, LOC106303284, LOC106339409, LOC106292347, LOC106341113, LOC106306315, LOC106329292, LOC106336194, LOC106292622, LOC106331547, LOC106332947, LOC106324019, LOC106326210, LOC106319513, LOC106330135, LOC106302687, LOC106317687, LOC106301469, LOC106335358, LOC106318746, LOC106318757, LOC106318631,
LOC106293812, LOC106318284, LOC106316044, LOC106324345, LOC106334805, LOC106336220, LOC106319861, LOC106338482, LOC106316606, LOC106322253, LOC106341742, LOC106338282, LOC106295471, LOC106329066, LOC106303875, LOC106293009, LOC106305111, LOC106318636, LOC106342836, LOC106331864, LOC106334685, LOC106331319, LOC106338742, LOC106295069, LOC106313622,
LOC106303842, LOC106324053, LOC106302656, LOC106317918, LOC106306110, LOC106317085, LOC106315517, LOC106296224, LOC106342002, LOC106307905, LOC106331790, LOC106317324, LOC106332896, LOC106335604, LOC106321396, LOC106323862, LOC106334518, LOC106310041, LOC106300457, LOC106336055, LOC106339062, LOC106314042, LOC106297766, LOC106322699, LOC106337936,
LOC106304025, LOC106312976, LOC106301868, LOC106298566, LOC106303372, LOC106306525, LOC106331069, LOC106298552, LOC106317805, LOC106299754, LOC106322815, LOC106307868, LOC106301587, LOC106305209, LOC106331179, LOC106319762, LOC106328130, LOC106305624, LOC106292534, LOC106307396, LOC106305602, LOC106315307, LOC106297551, LOC106310994, LOC106323223,
LOC106308855, LOC106326355, LOC106333790, LOC106294301, LOC106333787, LOC106303954, LOC106310242, LOC106293806, LOC106321717, LOC106294520, LOC106319298, LOC106319303, LOC106319181, LOC106312694, LOC106336567, LOC106320431, LOC106315546, LOC106299150, LOC106312228, LOC106328136, LOC106336746, LOC106330319, LOC106318560, LOC106326032, LOC106326424,
LOC106293725, LOC106339202, LOC106310917, LOC106340166, LOC106333671, LOC106294431, LOC106292398, LOC106326902, LOC106338634, LOC106298298, LOC106311945, LOC106323749, LOC106306662, LOC106343125, LOC106312214, LOC106297140, LOC106328486, LOC106310510, LOC106308427, LOC106343246, LOC106330995, LOC106318825, LOC106302507, LOC106316554, LOC106318383,
LOC106325520, LOC106305826, LOC106323336, LOC106332303, LOC106325338, LOC106300625, LOC106296777, LOC106343836, LOC106318352, LOC106294609, LOC106331083, LOC106313716, LOC106321358, LOC106319614, LOC106306465, LOC106300239, LOC106307974, LOC106325891, LOC106320410, LOC106344247, LOC106328402, LOC106296297, LOC106315811, LOC106298645, LOC106307715,
LOC106334202, LOC106328900, LOC106334624, LOC106337228, LOC106305990, LOC106327472, LOC106344325, LOC106343464, LOC106336500, LOC106323159, LOC106326148, LOC106336720, LOC106319880, LOC106343011, LOC106311412, LOC106336705, LOC106300204, LOC106292269, LOC106303106, LOC106328676, LOC106326820, LOC106332883, LOC106314417, LOC106307503, LOC106307591,
LOC106341828, LOC106330067, LOC106333453, LOC106333983, LOC106314426, LOC106326137, LOC106334706, LOC106341323, LOC106310722, LOC106338616, LOC106312346, LOC106323214, LOC106323908, LOC106294615, LOC106321732, LOC106339858, LOC106304777, LOC106344088, LOC106304801, LOC106297625, LOC106300408, LOC106324305, LOC106341386, LOC106312657, LOC106313604,
LOC106343089, LOC106319451, LOC106302217, LOC106339143, LOC106326905, LOC106301565, LOC106325253, LOC106300422, LOC106311172, LOC106318310, LOC106319545, LOC106329226, LOC106328555, LOC106323232, LOC106301317, LOC106306556, LOC106299201, LOC106330232, LOC106303004, LOC106306635, LOC106336811, LOC106338398, LOC106328491, LOC106293057, LOC106304301,
LOC106308402, LOC106344624, LOC106342062, LOC106331327, LOC106292881, LOC106311452, LOC106318681, LOC106293304, LOC106312911, LOC106303183, LOC106303638, LOC106297233, LOC106338978, LOC106297854, LOC106329662, LOC106314680, LOC106302792, LOC106344784, LOC106336553, LOC106314176, LOC106305370, LOC106294135, LOC106343300, LOC106305067, LOC106302239,
LOC106327230, LOC106320902, LOC106302590, LOC106339521, LOC106317253, LOC106336118, LOC106336725, LOC106329019, LOC106335977, LOC106294876, LOC106308771, LOC106312789, LOC106311601, LOC106337682, LOC106321042, LOC106338992, LOC106330747, LOC106310545, LOC106322745, LOC106320317, LOC106311987, LOC106316810, LOC106321951, LOC106312089, LOC106308179,
LOC106342232, LOC106321471, LOC106304437, LOC106295771, LOC106328780, LOC106294771, LOC106312302, LOC106339442, LOC106336148, LOC106313923, LOC106330767, LOC106323480, LOC106317904, LOC106328126, LOC106331506, LOC106322723, LOC106324442, LOC106330191, LOC106324479, LOC106302270, LOC106302098, LOC106342605, LOC106334041, LOC106327201, LOC106310083
